NADH dehydrogenase in Sedimenticola thiotaurini SIP-G1

Genome GCF_001007875.1 (Gammaproteobacteria); 14 of 15 orthologous groups present.

- NuoB, NADH:ubiquinone oxidoreductase 20 kD subunit (chain B) or related Fe-S oxidoreductase (COG0377; EC 7.1.1.2): AAY24_RS08270 (WP_046859279.1, 160 aa)
  a ubiquinone + NADH + 5 H(+)(in) = a ubiquinol + NAD(+) + 4 H(+)(out)
- NuoD, NADH:ubiquinone oxidoreductase 49 kD subunit (chain D) (COG0649; EC 7.1.1.2): AAY24_RS08260 (WP_046859277.1, 417 aa)
  a ubiquinone + NADH + 5 H(+)(in) = a ubiquinol + NAD(+) + 4 H(+)(out)
- NuoK, NADH:ubiquinone oxidoreductase subunit 11 or 4L (chain K) (COG0713; EC 7.1.1.2): AAY24_RS08225 (WP_046861137.1, 101 aa)
  a ubiquinone + NADH + 5 H(+)(in) = a ubiquinol + NAD(+) + 4 H(+)(out)
- NuoA, NADH:ubiquinone oxidoreductase subunit 3 (chain A) (COG0838; EC 7.1.1.2): AAY24_RS08275 (WP_046859280.1, 118 aa)
  a ubiquinone + NADH + 5 H(+)(in) = a ubiquinol + NAD(+) + 4 H(+)(out)
- NuoJ, NADH:ubiquinone oxidoreductase subunit 6 (chain J) (COG0839; EC 7.1.1.2): AAY24_RS08230 (WP_046859272.1, 199 aa)
  a ubiquinone + NADH + 5 H(+)(in) = a ubiquinol + NAD(+) + 4 H(+)(out)
- NuoC, NADH:ubiquinone oxidoreductase 27 kD subunit (chain C) (COG0852; EC 7.1.1.2): AAY24_RS08265 (WP_046859278.1, 239 aa)
  a ubiquinone + NADH + 5 H(+)(in) = a ubiquinol + NAD(+) + 4 H(+)(out)
- NuoH, NADH:ubiquinone oxidoreductase subunit 1 (chain H) (COG1005; EC 7.1.1.2): AAY24_RS08240 (WP_199930533.1, 350 aa)
  a ubiquinone + NADH + 5 H(+)(in) = a ubiquinol + NAD(+) + 4 H(+)(out)
- NuoN, NADH:ubiquinone oxidoreductase subunit 2 (chain N) (COG1007; EC 7.1.1.2): AAY24_RS08210 (WP_046859269.1, 478 aa)
  a ubiquinone + NADH + 5 H(+)(in) = a ubiquinol + NAD(+) + 4 H(+)(out)
- NuoM, NADH:ubiquinone oxidoreductase subunit 4 (chain M) (COG1008; EC 7.1.1.2): AAY24_RS08215 (WP_046859270.1, 505 aa)
  a ubiquinone + NADH + 5 H(+)(in) = a ubiquinol + NAD(+) + 4 H(+)(out)
- NuoL, Membrane H+-translocase/NADH:ubiquinone oxidoreductase subunit 5 (chain L)/Multisubunit Na+/H+ antiporter, MnhA subunit (COG1009; EC 7.1.1.2): AAY24_RS08220 (WP_046859271.1, 662 aa)
  a ubiquinone + NADH + 5 H(+)(in) = a ubiquinol + NAD(+) + 4 H(+)(out)
- NuoG, NADH dehydrogenase/NADH:ubiquinone oxidoreductase 75 kD subunit (chain G) (COG1034; EC 7.1.1.2): AAY24_RS08245 (WP_046859274.1, 767 aa), AAY24_RS09245 (WP_046859439.1, 240 aa)
  a ubiquinone + NADH + 5 H(+)(in) = a ubiquinol + NAD(+) + 4 H(+)(out)
- NuoI, Formate hydrogenlyase subunit 6/NADH:ubiquinone oxidoreductase 23 kD subunit (chain I) (COG1143; EC 7.1.1.2): AAY24_RS05045 (WP_046858763.1, 288 aa), AAY24_RS05060 (WP_082117041.1, 172 aa), AAY24_RS08235 (WP_046859273.1, 163 aa), AAY24_RS10110 (WP_046859585.1, 81 aa), AAY24_RS11235 (WP_046859756.1, 297 aa), AAY24_RS15355 (WP_046860429.1, 1199 aa)
  a ubiquinone + NADH + 5 H(+)(in) = a ubiquinol + NAD(+) + 4 H(+)(out)
- NuoF, NADH:ubiquinone oxidoreductase, NADH-binding 51 kD subunit (chain F) (COG1894; EC 7.1.1.2): AAY24_RS01575 (WP_234422224.1, 556 aa), AAY24_RS06915 (WP_046859069.1, 517 aa), AAY24_RS08250 (WP_046859275.1, 422 aa), AAY24_RS09240 (WP_234422149.1, 602 aa)
  a ubiquinone + NADH + 5 H(+)(in) = a ubiquinol + NAD(+) + 4 H(+)(out)
- NuoE, NADH:ubiquinone oxidoreductase 24 kD subunit (chain E) (COG1905; EC 7.1.1.2): AAY24_RS01575 (WP_234422224.1, 556 aa), AAY24_RS06910 (WP_046859068.1, 156 aa), AAY24_RS08255 (WP_046859276.1, 169 aa), AAY24_RS09240 (WP_234422149.1, 602 aa)
  a ubiquinone + NADH + 5 H(+)(in) = a ubiquinol + NAD(+) + 4 H(+)(out)
Not found in this genome: NDUFA12 (COG3761)
